Fatty acid biosynthesis in Leishmania infantum

Class: Lipid metabolism. Proteins placed by automatic annotation (unreviewed entries).

Member: very-long-chain (3R)-3-hydroxyacyl-CoA dehydratase (EC 4.2.1.134). Genes: LINJ_05_0280 (A4HSE7)
  a very-long-chain (3R)-3-hydroxyacyl-CoA = a very-long-chain (2E)-enoyl-CoA + H2O [RHEA:45812]
